MapMan bin: Vesicle trafficking > Golgi-ER retrograde trafficking > vesicle tethering
Species: Citrus clementina
Database: MapMan bin assignment (PLAZA 5.0)
Identifier: 22.2.3
Parent bin: Vesicle trafficking > Golgi-ER retrograde trafficking
Child terms with annotated genes: Vesicle trafficking > Golgi-ER retrograde trafficking > vesicle tethering > COG tethering complex (8); Vesicle trafficking > Golgi-ER retrograde trafficking > vesicle tethering > DSL1 tethering complex (4)

Vesicle trafficking > Golgi-ER retrograde trafficking > vesicle tethering > COG tethering complex (8):
LOC18048023, LOC18032800, LOC18050606, LOC18055760, LOC18045257, LOC18054742, LOC18038223, LOC18049240

Vesicle trafficking > Golgi-ER retrograde trafficking > vesicle tethering > DSL1 tethering complex (4):
- LOC18051401 (centromere/kinetochore protein zw10 homolog)
- LOC18047367 (RINT1-like protein MAG2)
- LOC18051955 (sec1 family domain-containing protein MIP3)
- LOC18041443 (MAG2-interacting protein 2)
